D-alanine biosynthesis in Microbulbifer aggregans

Class: Amino-acid biosynthesis. Proteins placed by automatic annotation (unreviewed entries).

Sub-pathway: D-alanine from L-alanine
Step 1 of 1: alanine racemase (EC 5.1.1.1). Genes: alr_1 (AUP74_01354, A0A1C9W6R9), alr_2 (AUP74_02827, A0A1C9WAQ3)
  L-alanine = D-alanine [RHEA:20249]
